Citrate cycle (TCA cycle) - Methylomonas koyamae
KEGG pathway mko00020
Organism: Methylomonas koyamae (Prokaryotes > Bacteria > other Gammaproteobacteria > Methylomonas)
Derived from the reference map by orthology, which does not show that the pathway is active here.
Class: Metabolism > Carbohydrate metabolism

Citrate cycle (TCA cycle, Krebs cycle) (module M00009, complete in this genome)
Step 1: Acetyl-CoA + Oxaloacetate <=> Citrate. Citrate + CoA <=> Acetyl-CoA + H2O + Oxaloacetate (R00351, EC 2.3.3.1). Catalysed by citrate synthase: MKLM6_1981, MKLM6_3854.
Step 2: Citrate <=> Isocitrate. Citrate <=> cis-Aconitate + H2O (R01325, EC 4.2.1.3). Catalysed by aconitate hydratase 2 / 2-methylisocitrate dehydratase: MKLM6_2354. Then: Isocitrate <=> cis-Aconitate + H2O (R01900, EC 4.2.1.3). Catalysed by aconitate hydratase 2 / 2-methylisocitrate dehydratase: MKLM6_2354. Alternatively: Citrate <=> Isocitrate (R01324, EC 4.2.1.3). Catalysed by aconitate hydratase 2 / 2-methylisocitrate dehydratase: MKLM6_2354.
Step 3: Isocitrate => 2-Oxoglutarate. Isocitrate + NADP+ <=> Oxalosuccinate + NADPH + H+ (R01899, EC 1.1.1.42). Catalysed by isocitrate dehydrogenase: MKLM6_4066. Then: Oxalosuccinate <=> 2-Oxoglutarate + CO2 (R00268, EC 1.1.1.42). Catalysed by isocitrate dehydrogenase: MKLM6_4066. Alternatively: Isocitrate + NADP+ <=> 2-Oxoglutarate + CO2 + NADPH + H+ (R00267, EC 1.1.1.42). Catalysed by isocitrate dehydrogenase: MKLM6_4066. Alternatively: Isocitrate + NAD+ <=> 2-Oxoglutarate + CO2 + NADH + H+ (R00709, EC 1.1.1.41). Catalysed by isocitrate dehydrogenase (NAD+): MKLM6_2356.
Step 4: 2-Oxoglutarate + Enzyme N6-(lipoyl)lysine => [Dihydrolipoyllysine-residue succinyltransferase] S-succinyldihydrolipoyllysine. 2-Oxoglutarate + Thiamin diphosphate <=> 3-Carboxy-1-hydroxypropyl-ThPP + CO2 (R00621, EC 1.2.4.2). Catalysed by 2-oxoglutarate dehydrogenase E1 component: MKLM6_2471. Then: 3-Carboxy-1-hydroxypropyl-ThPP + Enzyme N6-(lipoyl)lysine <=> [Dihydrolipoyllysine-residue succinyltransferase] S-succinyldihydrolipoyllysine + Thiamin diphosphate (R03316, EC 1.2.4.2). Catalysed by 2-oxoglutarate dehydrogenase E1 component: MKLM6_2471. Alternatively: 2-Oxoglutarate + Enzyme N6-(lipoyl)lysine <=> [Dihydrolipoyllysine-residue succinyltransferase] S-succinyldihydrolipoyllysine + CO2 (R01700, EC 1.2.4.2). Catalysed by 2-oxoglutarate dehydrogenase E1 component: MKLM6_2471.
Step 5: [Dihydrolipoyllysine-residue succinyltransferase] S-succinyldihydrolipoyllysine <=> Succinyl-CoA + Enzyme N6-(dihydrolipoyl)lysine. Succinyl-CoA + Enzyme N6-(dihydrolipoyl)lysine <=> CoA + [Dihydrolipoyllysine-residue succinyltransferase] S-succinyldihydrolipoyllysine (R02570, EC 2.3.1.61). Catalysed by 2-oxoglutarate dehydrogenase E2 component (dihydrolipoamide succinyltransferase): MKLM6_2472.
Step 6: Enzyme N6-(dihydrolipoyl)lysine <=> Enzyme N6-(lipoyl)lysine. Enzyme N6-(dihydrolipoyl)lysine + NAD+ <=> Enzyme N6-(lipoyl)lysine + NADH + H+ (R07618, EC 1.8.1.4). Catalysed by dihydrolipoyl dehydrogenase: MKLM6_0165.
Step 7: Succinyl-CoA <=> Succinate. ATP + Succinate + CoA <=> ADP + Orthophosphate + Succinyl-CoA (R00405, EC 6.2.1.5). Catalysed by succinyl-CoA synthetase alpha subunit: MKLM6_3657; succinyl-CoA synthetase beta subunit: MKLM6_3656.
Step 8: Succinate <=> Fumarate. Quinone + Succinate <=> Hydroquinone + Fumarate (R02164, EC 1.3.5.1). Catalysed by succinate dehydrogenase flavoprotein subunit: MKLM6_1985; succinate dehydrogenase iron-sulfur subunit: MKLM6_1986; succinate dehydrogenase cytochrome b subunit: MKLM6_1983; succinate dehydrogenase membrane anchor subunit: MKLM6_1984.
Step 9: Fumarate <=> (S)-Malate. (S)-Malate <=> Fumarate + H2O (R01082, EC 4.2.1.2). Catalysed by fumarate hydratase, class I: MKLM6_0402.
Step 10: (S)-Malate <=> Oxaloacetate. (S)-Malate + NAD+ <=> Oxaloacetate + NADH + H+ (R00342, EC 1.1.1.37). Catalysed by malate dehydrogenase: MKLM6_1851.

Pyruvate oxidation, pyruvate => acetyl-CoA (module M00307, complete in this genome)
Step 1: Pyruvate + Thiamin diphosphate => 2-(alpha-Hydroxyethyl)thiamine diphosphate. Pyruvate + Thiamin diphosphate <=> 2-(alpha-Hydroxyethyl)thiamine diphosphate + CO2 (R00014, EC 1.2.4.1). Catalysed by pyruvate dehydrogenase E1 component: MKLM6_3923.
Step 2: 2-(alpha-Hydroxyethyl)thiamine diphosphate + Enzyme N6-(lipoyl)lysine <=> [Dihydrolipoyllysine-residue acetyltransferase] S-acetyldihydrolipoyllysine + Thiamin diphosphate (R03270, EC 1.2.4.1). Catalysed by pyruvate dehydrogenase E1 component: MKLM6_3923.
Step 3: [Dihydrolipoyllysine-residue acetyltransferase] S-acetyldihydrolipoyllysine <=> Acetyl-CoA + Enzyme N6-(dihydrolipoyl)lysine. Acetyl-CoA + Enzyme N6-(dihydrolipoyl)lysine <=> CoA + [Dihydrolipoyllysine-residue acetyltransferase] S-acetyldihydrolipoyllysine (R02569, EC 2.3.1.12). Catalysed by pyruvate dehydrogenase E2 component (dihydrolipoyllysine-residue acetyltransferase): MKLM6_3922.
  Alternative to steps 1-3: Pyruvate => Acetyl-CoA. Pyruvate + CoA + NAD+ <=> Acetyl-CoA + CO2 + NADH + H+ (R00209, EC 1.2.1.104). Catalysed by pyruvate dehydrogenase E1 component: MKLM6_3923; dihydrolipoyl dehydrogenase: MKLM6_0165; pyruvate dehydrogenase E2 component (dihydrolipoyllysine-residue acetyltransferase): MKLM6_3922. Alternatively: 2 Reduced ferredoxin + Acetyl-CoA + CO2 + 2 H+ <=> 2 Oxidized ferredoxin + Pyruvate + CoA (R01196, EC 1.2.7.1). Catalysed by pyruvate-ferredoxin/flavodoxin oxidoreductase: MKLM6_3175. Alternatively: Pyruvate + CoA + Oxidized flavodoxin <=> Acetyl-CoA + CO2 + Reduced flavodoxin (R10866, EC 1.2.8.1). Catalysed by pyruvate-ferredoxin/flavodoxin oxidoreductase: MKLM6_3175.
Step 4: Enzyme N6-(dihydrolipoyl)lysine <=> Enzyme N6-(lipoyl)lysine. Reaction R07618 (MKLM6_0165), as in step 6 of module M00009.

Other genes on the map
  MKLM6_3890: pyruvate carboxylase subunit
  MKLM6_3889: pyruvate carboxylase subunit

Modules complete in this genome
  Citrate cycle, first carbon oxidation, oxaloacetate => 2-oxoglutarate (M00010)
  Citrate cycle, second carbon oxidation, 2-oxoglutarate => oxaloacetate (M00011)
  Citrate cycle (TCA cycle, Krebs cycle) (M00009)
  Pyruvate oxidation, pyruvate => acetyl-CoA (M00307)
